# Protein homeostasis > autophagy > nucleation complexes

Organism: Solanum lycopersicum
Source: MapMan bin assignment (PLAZA 5.0)

Protein homeostasis > autophagy > nucleation complexes > phosphatidylinositol 3-kinase component VPS34/PI3K (1):
LOC101250591

Protein homeostasis > autophagy > nucleation complexes > regulatory component VPS30/ATG6 (1):
atg6

Protein homeostasis > autophagy > nucleation complexes > auxiliary ATG6-stability component TRAF1 (4):
LOC101267449 LOC101251685 LOC113002616 LOC101260404

Protein homeostasis > autophagy > nucleation complexes > regulatory kinase component VPS15 (1):
Solyc04g012170.4

Protein homeostasis > autophagy > nucleation complexes > complex-I component ATG14 (1):
LOC101264619

Protein homeostasis > autophagy > nucleation complexes > complex-II component VPS38/UVRAG (1):
LOC101266762

Identifier: 19.3.2
Parent bin: Protein homeostasis > autophagy
Child terms with annotated genes: Protein homeostasis > autophagy > nucleation complexes > phosphatidylinositol 3-kinase component VPS34/PI3K (1); Protein homeostasis > autophagy > nucleation complexes > regulatory component VPS30/ATG6 (1); Protein homeostasis > autophagy > nucleation complexes > auxiliary ATG6-stability component TRAF1 (4); Protein homeostasis > autophagy > nucleation complexes > regulatory kinase component VPS15 (1); Protein homeostasis > autophagy > nucleation complexes > complex-I component ATG14 (1); Protein homeostasis > autophagy > nucleation complexes > complex-II component VPS38/UVRAG (1)
